Lipoprotein biosynthesis (diacylglyceryl transfer) in Nonomuraea solani

Class: Protein modification. Proteins placed by automatic annotation (unreviewed entries).

Member: phosphatidylglycerol--prolipoprotein diacylglyceryl transferase (EC 2.5.1.145). Genes: lgt (SAMN05444920_105194, A0A1H6DD68), lgt (SAMN05444920_11118, A0A1H6EK14)
  L-cysteinyl-[prolipoprotein] + a 1,2-diacyl-sn-glycero-3-phospho-(1'-sn-glycerol) = an S-1,2-diacyl-sn-glyceryl-L-cysteinyl-[prolipoprotein] + sn-glycerol 1-phosphate + H(+) [RHEA:56712]
